Lipid metabolism > sphingolipid biosynthesis > sphingolipid fatty acid 2-hydroxylase (FAH)
Amborella trichopoda, MapMan bin assignment (PLAZA 5.0)

Identifier: 5.4.11
Parent bin: Lipid metabolism > sphingolipid biosynthesis

Genes assigned to this bin (1):
- ATR0763G141
